Reactions with no subsystem in Virgibacillus necropolis LMG 19488
Subsystem of EMBL GEMs Virgibacillus necropolis LMG 19488, a genome-scale metabolic model of Virgibacillus necropolis LMG 19488. It holds 32 reactions and 25 genes.

1. Alcohol dehydrogenase (propanol), EC 1.1.1.202
   NAD+ + 1-Propanol ⇌ H+ + NADH + Propanal  (cytosol)
   Genes: WP_089532976.1

2. Alcohol dehydrogenase (butanol) NADP depnedent, EC 1.1.1, 1.1.1.-, 1.1.1.1
   NADP+ + Butanol → Butanal + H+ + NADPH  (cytosol)
   Genes: WP_089532976.1

3. Cysteine transaminase irreversible, EC 2.6.1.3
   L-Glutamate + Mercaptopyruvate → 2-Oxoglutarate + L-Cysteine  (cytosol)

4. Cysteine lyase (nadph)
   L-Cysteine + H+ + NADPH → L-Alanine + Hydrogen sulfide + NADP+  (cytosol)
   Genes: WP_089530374.1

5. Biomass reaction
   0.000215957 10-Formyltetrahydrofolate + 0.497466 L-Alanine + 0.000215957 S-Adenosyl-L-methionine + 0.286451 L-Arginine + 0.233442 L-Asparagine + 0.233442 L-Aspartate + 52.4155 ATP + 0.00504062 Calcium + 0.00504062 Chloride + 0.000557809 CoA + 9.68419e-05 Co2+ + 0.129292 CTP + 0.000686609 Cu2+ + 0.0886878 L-Cysteine + 0.0253397 DATP + 0.0261638 DCTP + 0.0261638 DGTP + 0.0253397 DTTP + 0.000215957 FAD + 0.00650293 Fe2+ + 0.00756142 Fe3+ + 0.254849 L-Glutamine + 0.254849 L-Glutamate + 0.59329 Glycine + 0.208303 GTP + 47.0666 H2O + 0.0917461 L-Histidine + 0.281354 L-Isoleucine + 0.189029 Potassium + 0.436303 L-Leucine + 0.332324 L-Lysine + 0.148832 L-Methionine + 0.00840103 Magnesium + 0.000215957 5,10-Methylenetetrahydrofolate + 0.000669178 Mn2+ + 9.68419e-05 Menaquinol 8 + 0.00177318 NAD+ + 0.000432883 NADP+ + 0.179414 L-Phenylalanine + 0.214074 L-Proline + 0.000215957 Pyridoxal 5'-phosphate + 0.000215957 Riboflavin + 0.208977 L-Serine + 0.004201 Sulfate + 0.000215957 5,6,7,8-Tetrahydrofolate + 0.000215957 Thiamine diphosphate + 0.245675 L-Threonine + 0.0550478 L-Tryptophan + 0.133541 L-Tyrosine + 0.0968419 Undecaprenyl-diphospho-N-acetylmuramoyl-(N-acetylglucosamine)-L-ala-D-glu-meso-2,6-diaminopimeloyl-D-ala-D-ala + 0.139553 UTP + 0.409798 L-Valine + 0.000330231 Zinc → 52.2462 ADP + 52.2462 H+ + 52.242 Phosphate + 0.749462 Diphosphate  (cytosol)

6. SCYSSL
   2 Reduced glutathione + S-Sulfo-L-cysteine ⇌ L-Cysteine + Oxidized glutathione + H+ + Sulfite  (cytosol)

7. O succinylhomoserine lyase  L cysteine
   L-Cysteine + O-Succinyl-L-homoserine → H+ + Succinate + L Cystathionine  (cytosol)
   Genes: WP_089530167.1

8. Cystathionine g lyase
   H2O + L Cystathionine → 2-Oxobutanoate + L-Cysteine + Ammonium  (cytosol)
   Genes: WP_089533616.1

9. Cystathionine b lyase
   H2O + L Cystathionine → L-Homocysteine + Ammonium + Pyruvate  (cytosol)
   Genes: WP_089533794.1

10. Cystathionine b synthase
   L-Homocysteine + L-Serine → H2O + L Cystathionine  (cytosol)
   Genes: WP_089533617.1

11. 3 hydroxyacyl CoA dehydratase  3 hydroxydodecanoyl CoA
   (S)-3-Hydroxydodecanoyl-CoA ⇌ H2O + Trans Dodec 2 enoyl CoA  (cytosol)
   Genes: WP_089531909.1 or WP_089532446.1

12. NAD(P)H-flavin oxidoreductase, EC 1.5.1.39
   Reduced FMN + NADP+ → FMN + H+ + NADPH  (cytosol)
   Genes: WP_089532645.1

13. Ferredoxin : nadp reductase
   H+ + NADH + 2 NADP+ + Ferredoxin (reduced form 4:2) → NAD+ + 2 NADPH + Ferredoxin (oxidized form 4:2)  (cytosol)
   Genes: WP_089534295.1

14. Glutathione peroxidase
   Oxidized glutathione + 2 H2O ⇌ 2 Reduced glutathione + Hydrogen peroxide  (extracellular space)
   Genes: WP_089534154.1

15. 3 hydroxyacyl CoA dehydrogenase  acetoacetyl CoA
   Acetoacetyl-CoA + H+ + NADH ⇌ NAD+ + S 3 Hydroxybutyryl CoA  (cytosol)
   Genes: WP_089530604.1 or WP_089531678.1

16. 3 hydroxyacyl CoA dehydratase  3 hydroxybutanoyl CoA
   S 3 Hydroxybutyryl CoA ⇌ Crotonoyl-CoA + H2O  (cytosol)
   Genes: WP_089531909.1 or WP_089532446.1

17. HOPNTAL3, EC 4.1.3.39
   4-Hydroxy-2-oxopentanoate → Acetaldehyde + Pyruvate  (cytosol)

18. IMP cyclohydrolase, EC 3.5.4.10
   5-Formamido-1-(5-phospho-D-ribosyl)imidazole-4-carboxamide → H2O + IMP  (cytosol)
   Genes: WP_089533996.1

19. Acetohydroxy acid isomeroreductase, EC 1.1.1.86
   (S)-2-Acetolactate + H+ + NADPH → (R)-2,3-Dihydroxy-3-methylbutanoate + NADP+  (cytosol)
   Genes: WP_089532873.1

20. 3-ketoacyl-CoA thiolase, EC 2.3.1.9
   3-Oxohexanoyl-CoA + CoA → Acetyl-CoA + Butanoyl-CoA  (cytosol)
   Genes: WP_089533206.1

21. Hydroxymethylglutaryl CoA synthase (ir), EC 2.3.3.10
   Acetoacetyl-CoA + Acetyl-CoA + H2O → CoA + H+ + Hydroxymethylglutaryl CoA  (cytosol)
   Genes: WP_089533249.1

22. Hydroxymethylglutaryl CoA reductase (ir), EC 1.1.1.34
   2 H+ + 2 NADPH + Hydroxymethylglutaryl CoA → CoA + 2 NADP+ + R Mevalonate  (cytosol)
   Genes: WP_089530211.1

23. 3-ketoacyl-CoA thiolase, EC 2.3.1.9
   3-Oxooctanoyl-CoA + CoA → Acetyl-CoA + Hexanoyl-CoA (n-C6:0CoA)  (cytosol)
   Genes: WP_089533206.1

24. 3-ketoacyl-CoA thiolase, EC 2.3.1.9
   3-Oxodecanoyl-CoA + CoA → Acetyl-CoA + Octanoyl-CoA (n-C8:0CoA)  (cytosol)
   Genes: WP_089533206.1

25. 3-ketoacyl-CoA thiolase, EC 2.3.1.9
   3-Oxododecanoyl-CoA + CoA → Acetyl-CoA + Decanoyl-CoA (n-C10:0CoA)  (cytosol)
   Genes: WP_089533206.1

26. 3-ketoacyl-CoA thiolase, EC 2.3.1.9
   3-Oxotetradecanoyl-CoA + CoA → Acetyl-CoA + Dodecanoyl-CoA (n-C12:0CoA)  (cytosol)
   Genes: WP_089533206.1

27. 3-ketoacyl-CoA thiolase, EC 2.3.1.9
   3-Oxohexadecanoyl-CoA + CoA → Acetyl-CoA + Tetradecanoyl-CoA (n-C14:0CoA)  (cytosol)
   Genes: WP_089533206.1

28. Methylmalonate semialdehyde dehydrogenase
   CoA + NAD+ + 2R 2 Methyl 3 oxopropanoate → CO2 + NADH + Propanoyl-CoA  (cytosol)
   Genes: WP_089530988.1

29. Nicotinate phosphoribosyltransferase
   Nicotinate D-ribonucleotide + Diphosphate ⇌ H+ + Nicotinate + 5-Phospho-alpha-D-ribose 1-diphosphate  (cytosol)
   Genes: WP_089531921.1

30. NADH oxidase, EC 1.6.3.3
   H+ + NADH + O2 → Hydrogen peroxide + NAD+  (cytosol)
   Genes: WP_089530706.1 and WP_089531402.1

31. Phosphoglycerate kinase
   3-Phospho-D-glyceroyl phosphate + ADP ⇌ 3-Phospho-D-glycerate + ATP  (cytosol)
   Genes: WP_089531618.1

32. Phosphoglycerate mutase, EC 5.4.2.12
   3-Phospho-D-glycerate ⇌ D-Glycerate 2-phosphate  (cytosol)
   Genes: WP_089531620.1 or WP_089532286.1

Genes: WP_089532976.1, WP_089530374.1, WP_089533616.1, WP_089533794.1, WP_089533617.1, WP_089531909.1, WP_089532446.1, WP_089532645.1, WP_089534295.1, WP_089534154.1, WP_089530604.1, WP_089531678.1, WP_089530211.1, WP_089533249.1, WP_089533996.1, WP_089532873.1, WP_089533206.1, WP_089530988.1, WP_089531921.1, WP_089530706.1, WP_089531402.1, WP_089531618.1, WP_089531620.1, WP_089532286.1, WP_089530167.1